XMP biosynthesis via salvage pathway in Aliidiomarina haloalkalitolerans

Class: Purine metabolism. Proteins placed by automatic annotation (unreviewed entries).

Sub-pathway: XMP from xanthine
Step 1 of 1: xanthine phosphoribosyltransferase (EC 2.4.2.22); hypoxanthine phosphoribosyltransferase (EC 2.4.2.8). Genes: gpt (CWE06_03625, A0A432VZ66)
  XMP + diphosphate = xanthine + 5-phospho-alpha-D-ribose 1-diphosphate [RHEA:10800]
  GMP + diphosphate = guanine + 5-phospho-alpha-D-ribose 1-diphosphate [RHEA:25424]
  IMP + diphosphate = hypoxanthine + 5-phospho-alpha-D-ribose 1-diphosphate [RHEA:17973]
